Folate biosynthesis - Sesamum indicum (sesame)
KEGG pathway sind00790
Organism: Sesamum indicum (sesame) (Eukaryotes > Plants > Eudicots > Sesame family)
Derived from the reference map by orthology, which does not show that the pathway is active here.
Class: Metabolism > Metabolism of cofactors and vitamins

Molybdenum cofactor biosynthesis, GTP => molybdenum cofactor (module M00880, complete in this genome)
1. GTP => (8S)-3',8-Cyclo-7,8-dihydroguanosine 5'-triphosphate. GTP + S-Adenosyl-L-methionine + Reduced acceptor <=> (8S)-3',8-Cyclo-7,8-dihydroguanosine 5'-triphosphate + 5'-Deoxyadenosine + L-Methionine + Acceptor (R09394, EC 4.1.99.22). Catalysed by GTP 3',8-cyclase: CNX2 (105168520).
2. (8S)-3',8-Cyclo-7,8-dihydroguanosine 5'-triphosphate => Precursor Z. (8S)-3',8-Cyclo-7,8-dihydroguanosine 5'-triphosphate + H2O <=> Precursor Z + Diphosphate (R11372, EC 4.6.1.17). Catalysed by cyclic pyranopterin monophosphate synthase: CNX3 (105173730).
3. Precursor Z => Molybdopterin. Precursor Z + 2 Thiocarboxy-[sulfur-carrier protein] <=> Molybdopterin + 2 Sulfur-carrier protein (R09395, EC 2.8.1.12). Catalysed by molybdopterin synthase catalytic subunit: 105170980.
4. Molybdopterin => Adenylated molybdopterin. ATP + Molybdopterin <=> Diphosphate + Adenylated molybdopterin (R09726, EC 2.7.7.75). Catalysed by gephyrin: B73 (105170977).
5. Adenylated molybdopterin => Molybdoenzyme molybdenum cofactor. Adenylated molybdopterin + Molybdate <=> Molybdoenzyme molybdenum cofactor + AMP + H2O (R09735, EC 2.10.1.1). Catalysed by gephyrin: B73.

Tetrahydrofolate biosynthesis, GTP => THF (module M00126, partly present)
1. GTP => Formamidopyrimidine nucleoside triphosphate. GTP + H2O <=> Formamidopyrimidine nucleoside triphosphate (R00428, EC 3.5.4.16). Catalysed by GTP cyclohydrolase IA: 105170126, 105170546.
2. Formamidopyrimidine nucleoside triphosphate => 2,5-Diaminopyrimidine nucleoside triphosphate. Formamidopyrimidine nucleoside triphosphate + H2O <=> 2,5-Diaminopyrimidine nucleoside triphosphate + Formate (R05046, EC 3.5.4.16). Catalysed by GTP cyclohydrolase IA: 105170126, 105170546.
3. 2,5-Diaminopyrimidine nucleoside triphosphate <=> 2,5-Diamino-6-(5'-triphosphoryl-3',4'-trihydroxy-2'-oxopentyl)-amino-4-oxopyrimidine (R05048, EC 3.5.4.16). Catalysed by GTP cyclohydrolase IA: 105170126, 105170546.
4. 2,5-Diamino-6-(5'-triphosphoryl-3',4'-trihydroxy-2'-oxopentyl)-amino-4-oxopyrimidine => 7,8-Dihydroneopterin 3'-triphosphate. 7,8-Dihydroneopterin 3'-triphosphate + H2O <=> 2,5-Diamino-6-(5'-triphosphoryl-3',4'-trihydroxy-2'-oxopentyl)-amino-4-oxopyrimidine (R04639, EC 3.5.4.16). Catalysed by GTP cyclohydrolase IA: 105170126, 105170546.
5. 7,8-Dihydroneopterin 3'-triphosphate => Dihydroneopterin phosphate. Reaction R04638. No gene is listed for this step.
6. Dihydroneopterin phosphate => 7,8-Dihydroneopterin. Reaction R04621. No gene is listed for this step.
7. 7,8-Dihydroneopterin => 6-(Hydroxymethyl)-7,8-dihydropterin. 7,8-Dihydroneopterin <=> Glycolaldehyde + 6-(Hydroxymethyl)-7,8-dihydropterin (R03504, EC 4.1.2.25). Catalysed by 7,8-dihydroneopterin aldolase/epimerase/oxygenase: FOLB1 (105161685).
8. 6-(Hydroxymethyl)-7,8-dihydropterin => 6-Hydroxymethyl-7,8-dihydropterin diphosphate. ATP + 6-(Hydroxymethyl)-7,8-dihydropterin <=> AMP + 6-Hydroxymethyl-7,8-dihydropterin diphosphate (R03503, EC 2.7.6.3). Catalysed by 2-amino-4-hydroxy-6-hydroxymethyldihydropteridine diphosphokinase / dihydropteroate synthase: 105160116.
9. From the product of step 7: 6-(Hydroxymethyl)-7,8-dihydropterin => Dihydropteroate. 6-(Hydroxymethyl)-7,8-dihydropterin + 4-Aminobenzoate <=> Dihydropteroate + H2O (R03066, EC 2.5.1.15). Catalysed by 2-amino-4-hydroxy-6-hydroxymethyldihydropteridine diphosphokinase / dihydropteroate synthase: 105160116.
10. From the product of step 8: 6-Hydroxymethyl-7,8-dihydropterin diphosphate => Dihydropteroate. 6-Hydroxymethyl-7,8-dihydropterin diphosphate + 4-Aminobenzoate <=> Diphosphate + Dihydropteroate (R03067, EC 2.5.1.15). Catalysed by 2-amino-4-hydroxy-6-hydroxymethyldihydropteridine diphosphokinase / dihydropteroate synthase: 105160116.
11. Dihydropteroate => Dihydrofolate. ATP + Dihydropteroate + L-Glutamate <=> ADP + Orthophosphate + Dihydrofolate (R02237, EC 6.3.2.12, 6.3.2.17). Catalysed by folylpolyglutamate synthase: DFC (105159870), DFB (105167122); dihydrofolate synthase: GLA1 (105166726).
12. Dihydrofolate <=> Tetrahydrofolate. Tetrahydrofolate + NAD+ <=> Dihydrofolate + NADH + H+ (R00936, EC 1.5.1.3). Catalysed by dihydrofolate reductase / thymidylate synthase: 105159256. Alternatively: Tetrahydrofolate + NADP+ <=> Dihydrofolate + NADPH + H+ (R00939, EC 1.5.1.3). Catalysed by dihydrofolate reductase / thymidylate synthase: 105159256.

Further reactions
GTP => 2,5-Diamino-6-(5-phospho-D-ribosylamino)pyrimidin-4(3H)-one. GTP + 4 H2O <=> Formate + 2,5-Diamino-6-(5-phospho-D-ribosylamino)pyrimidin-4(3H)-one + 2 Orthophosphate (R00425, EC 3.5.4.25). Catalysed by 3,4-dihydroxy 2-butanone 4-phosphate synthase / GTP cyclohydrolase II: GCH (105169255), LOC105172615 (105172615), RIBA3 (105170832).
7,8-Dihydroneopterin => 7,8-Dihydroxanthopterin. 7,8-Dihydroneopterin + Oxygen <=> 7,8-Dihydroxanthopterin + Formate + Glycolaldehyde (R11037, EC 1.13.11.81). Catalysed by 7,8-dihydroneopterin aldolase/epimerase/oxygenase: FOLB1.
7,8-Dihydroneopterin <=> 7,8-Dihydromonapterin (R11073, EC 5.1.99.8). Catalysed by 7,8-dihydroneopterin aldolase/epimerase/oxygenase: FOLB1.
Dihydrofolate <=> Folate. Dihydrofolate + NAD+ <=> Folate + NADH + H+ (R02235, EC 1.5.1.3). Catalysed by dihydrofolate reductase / thymidylate synthase: 105159256.
Folate => Tetrahydrofolate. Tetrahydrofolate + 2 NAD+ <=> Folate + 2 NADH + 2 H+ (R00937, EC 1.5.1.3). Catalysed by dihydrofolate reductase / thymidylate synthase: 105159256.
Tetrahydrofolate <=> THF-L-glutamate. ATP + Tetrahydrofolate + L-Glutamate <=> ADP + Orthophosphate + THF-L-glutamate (R00942, EC 6.3.2.17). Catalysed by folylpolyglutamate synthase: DFC, DFB.
Folate => Tetrahydrofolate. Tetrahydrofolate + 2 NADP+ <=> Folate + 2 NADPH + 2 H+ (R00940, EC 1.5.1.3). Catalysed by dihydrofolate reductase / thymidylate synthase: 105159256.
Dihydrofolate <=> Folate. Dihydrofolate + NADP+ <=> Folate + NADPH + H+ (R02236, EC 1.5.1.3). Catalysed by dihydrofolate reductase / thymidylate synthase: 105159256.
6-Pyruvoyltetrahydropterin => 6-Lactoyl-5,6,7,8-tetrahydropterin. 6-Lactoyl-5,6,7,8-tetrahydropterin + NADP+ <=> 6-Pyruvoyltetrahydropterin + NADPH + H+ (R04285, EC 1.1.1.184). Catalysed by carbonyl reductase 1: 105158283, 105165498, 105172075.
4a-Hydroxytetrahydrobiopterin => Dihydrobiopterin. 4a-Hydroxytetrahydrobiopterin <=> Dihydrobiopterin + H2O (R04734, EC 4.2.1.96). Catalysed by 4a-hydroxytetrahydrobiopterin dehydratase: 105167315, 105160767.
Sepiapterin => 7,8-Dihydrobiopterin. 7,8-Dihydrobiopterin + NADP+ <=> Sepiapterin + NADPH + H+ (R02975, EC 1.1.1.184). Catalysed by carbonyl reductase 1: 105158283, 105165498, 105172075.
Molybdoenzyme molybdenum cofactor => Thio-molybdenum cofactor. Molybdoenzyme molybdenum cofactor + L-Cysteine + Reduced acceptor + H+ <=> Thio-molybdenum cofactor + L-Alanine + H2O + Acceptor (R11583, EC 2.8.1.9). Catalysed by molybdenum cofactor sulfurtransferase: ABA3 (105175074).
Chorismate => 4-Amino-4-deoxychorismate. Chorismate + L-Glutamine <=> 4-Amino-4-deoxychorismate + L-Glutamate (R01716, EC 2.6.1.85). Catalysed by para-aminobenzoate synthetase: EMB1997 (105166624).
4-Amino-4-deoxychorismate => 4-Aminobenzoate. 4-Amino-4-deoxychorismate <=> 4-Aminobenzoate + Pyruvate (R05553, EC 4.1.3.38). Catalysed by 4-amino-4-deoxychorismate lyase: ADCL (105164760), 105176971.
THF-polyglutamate <=> THF-polyglutamate. ATP + THF-polyglutamate(n) + L-Glutamate <=> ADP + Orthophosphate + THF-polyglutamate(n+1) (R04241, EC 6.3.2.17). Catalysed by folylpolyglutamate synthase: DFC, DFB.
THF-polyglutamate => Tetrahydrofolate. THF-polyglutamate + (n-1) H2O <=> Tetrahydrofolate + (n-1) L-Glutamate (R04242, EC 3.4.19.9). Catalysed by gamma-glutamyl hydrolase: LOC105176926 (105176926).

Modules complete in this genome
Molybdenum cofactor biosynthesis, GTP => molybdenum cofactor (M00880)
